A KEGG organism pathway
Organism: Vagococcus intermedius (Prokaryotes > Bacteria > Bacilli > Vagococcus)
The steps and any description are KEGG's general ones. This genome's genes are matched to them by orthology.

## Interactions and regulation (reference wiring, genes placed by orthology)
ptsP activates OL234_02590 [ptsH] by phosphorylation.
OL234_02590 [ptsH] activates OL234_00395 [crr], nagE, the complex of OL234_03470 [malX]/OL234_03650 [malX] + OL234_00395 [crr], OL234_01020 [scrA], OL234_03390 [bglF] group (OL234_03390 [bglF], OL234_03490 [bglF], OL234_04230 [bglF], OL234_08830 [bglF]), the complex of treP + OL234_00395 [crr], the complex of OL234_01855 [celB] group (OL234_01855 [celB], OL234_02335 [celB], OL234_03620 [celB], OL234_05960 [celB], OL234_06280 [celB], OL234_07600 [celB], OL234_07680 [celB], OL234_09070 [celB], OL234_09265 [celB], OL234_07840 [celB]) + OL234_00820 [celA] group (OL234_00820 [celA], OL234_02325 [celA], OL234_07820 [celA], OL234_09075 [celA]) + OL234_02330 [celC]/OL234_09065 [celC], OL234_08905 [cmtB]/OL234_08910 [mtlA], the complex of OL234_01670 [manZ] + OL234_01675 [manY] + OL234_01680 [manX], OL234_07855 [srlB] and OL234_01755 [manP] by phosphorylation.
OL234_00395 [crr] is linked to D-Glucose 6-phosphate (relation type not given).
The complex of OL234_01670 [manZ] + OL234_01675 [manY] + OL234_01680 [manX] is linked to D-Mannose 6-phosphate (relation type not given).
nagE is linked to N-Acetyl-D-glucosamine 6-phosphate (relation type not given).
The complex of OL234_03470 [malX]/OL234_03650 [malX] + OL234_00395 [crr] is linked to Maltose 6'-phosphate/D-Glucose 6-phosphate (relation type not given).
OL234_03390 [bglF] group is linked to Arbutin 6-phosphate/Salicin 6-phosphate (relation type not given).
OL234_01020 [scrA] is linked to Sucrose 6-phosphate (relation type not given).
OL234_00395 [crr] is linked to Arbutin 6-phosphate/Salicin 6-phosphate/6-Phospho-beta-D-glucosyl-(1,4)-D-glucose (relation type not given).
OL234_00395 [crr] is linked to N-Acetylmuramic acid 6-phosphate (relation type not given).
The complex of treP + OL234_00395 [crr] is linked to alpha,alpha'-Trehalose 6-phosphate (relation type not given).
OL234_07855 [srlB] is linked to Sorbitol 6-phosphate (relation type not given).
OL234_01755 [manP] activates D-Mannose 6-phosphate by phosphorylation.
OL234_08905 [cmtB]/OL234_08910 [mtlA] is linked to D-Mannitol 1-phosphate (relation type not given).
The complex of OL234_01855 [celB] group + OL234_00820 [celA] group + OL234_02330 [celC]/OL234_09065 [celC] is linked to N,N'-Diacetylchitobiose 6'-phosphate/6-Phospho-beta-D-glucosyl-(1,4)-D-glucose (relation type not given).
OL234_02590 [ptsH] activates OL234_07510 [fruA] by phosphorylation.
D-Glucose is linked to OL234_00395 [crr] (relation type not given).
D-Mannose is linked to the complex of OL234_01670 [manZ] + OL234_01675 [manY] + OL234_01680 [manX] (relation type not given).
pfkB is linked to beta-D-Fructose 1,6-bisphosphate (relation type not given).
N-Acetyl-D-glucosamine is linked to nagE (relation type not given).
Maltose/D-Glucose is linked to the complex of OL234_03470 [malX]/OL234_03650 [malX] + OL234_00395 [crr] (relation type not given).
Sucrose is linked to OL234_01020 [scrA] (relation type not given).
Arbutin/Salicin is linked to OL234_03390 [bglF] group (relation type not given).
Arbutin/Salicin/Cellobiose is linked to OL234_00395 [crr] (relation type not given).
alpha,alpha-Trehalose is linked to the complex of treP + OL234_00395 [crr] (relation type not given).
N-Acetylmuramate is linked to OL234_00395 [crr] (relation type not given).
D-Sorbitol is linked to OL234_07855 [srlB] (relation type not given).
Mannitol is linked to OL234_08905 [cmtB]/OL234_08910 [mtlA] (relation type not given).
D-Mannose activates OL234_01755 [manP] by phosphorylation.
Cellobiose/Chitobiose is linked to the complex of OL234_01855 [celB] group + OL234_00820 [celA] group + OL234_02330 [celC]/OL234_09065 [celC] (relation type not given).

## Genes
ptsP (OL234_02595): phosphoenolpyruvate--protein phosphotransferase [K08483; EC 2.7.3.9]
OL234_02590: phosphocarrier protein HPr [K02784]
OL234_00395: PTS glucose transporter subunit IIA [K02777; EC 2.7.1.-]
nagE (OL234_00400): N-acetylglucosamine-specific PTS transporter subunit IIBC [K02804; EC 2.7.1.193]
OL234_03470: PTS transporter subunit EIIC [K02791; EC 2.7.1.199, 2.7.1.208]
OL234_03650: PTS transporter subunit EIIC [K02791; EC 2.7.1.199, 2.7.1.208]
OL234_04800: PTS transporter subunit IIBC [K20108; EC 2.7.1.208]
OL234_01020: PTS transporter subunit EIIC [K02810; EC 2.7.1.211]
OL234_03390: beta-glucoside-specific PTS transporter subunit IIABC [K02757; EC 2.7.1.-]
OL234_03490: PTS transporter subunit EIIC [K02757; EC 2.7.1.-]
OL234_04230: beta-glucoside-specific PTS transporter subunit IIABC [K02757; EC 2.7.1.-]
OL234_08830: beta-glucoside-specific PTS transporter subunit IIABC [K02757; EC 2.7.1.-]
OL234_00790: PTS transporter subunit EIIC [K02750; EC 2.7.1.208, 2.7.1.-]
OL234_08810: PTS transporter subunit EIIC [K02750; EC 2.7.1.208, 2.7.1.-]
treP (OL234_05180): PTS system trehalose-specific EIIBC component [K02819; EC 2.7.1.201]
OL234_01755: PTS fructose transporter subunit IIABC [K25814; EC 2.7.1.191]
OL234_08905: PTS sugar transporter subunit IIA [K02798; EC 2.7.1.197]
OL234_08910: PTS mannitol transporter subunit IICB [K02800; EC 2.7.1.197]
OL234_02330: PTS lactose/cellobiose transporter subunit IIA [K02759; EC 2.7.1.196, 2.7.1.205]
OL234_09065: PTS lactose/cellobiose transporter subunit IIA [K02759; EC 2.7.1.196, 2.7.1.205]
OL234_00820: hypothetical protein [K02760; EC 2.7.1.196, 2.7.1.205]
OL234_02325: PTS sugar transporter subunit IIB [K02760; EC 2.7.1.196, 2.7.1.205]
OL234_07820: PTS sugar transporter subunit IIB [K02760; EC 2.7.1.196, 2.7.1.205]
OL234_09075: PTS sugar transporter subunit IIB [K02760; EC 2.7.1.196, 2.7.1.205]
OL234_01855: PTS sugar transporter subunit IIC [K02761]
OL234_02335: PTS transporter subunit EIIC [K02761]
OL234_03620: PTS sugar transporter subunit IIC [K02761]
OL234_05960: PTS transporter subunit EIIC [K02761]
OL234_06280: PTS sugar transporter subunit IIC [K02761]
OL234_07600: PTS transporter subunit EIIC [K02761]
OL234_07680: PTS sugar transporter subunit IIC [K02761]
OL234_09070: PTS transporter subunit EIIC [K02761]
OL234_09265: PTS transporter subunit EIIC [K02761]
OL234_07840: PTS transporter subunit EIIC [K02761]
OL234_01680: mannose/fructose/sorbose PTS transporter subunit IIA [K02794; EC 2.7.1.191]
OL234_01675: PTS mannose/fructose/sorbose transporter subunit IIC [K02795]
OL234_01670: PTS system mannose/fructose/sorbose family transporter subunit IID [K02796]
OL234_07855: PTS glucitol/sorbitol transporter subunit IIA [K02781; EC 2.7.1.198]
OL234_07510: fructose-specific PTS transporter subunit EIIC [K02770; EC 2.7.1.202]
pfkB (OL234_07505): 1-phosphofructokinase [K00882; EC 2.7.1.56]

This pathway is Phosphotransferase system (PTS) - Vagococcus intermedius.
KEGG pathway vie02060
Class: Environmental Information Processing > Membrane transport

The phosphoenolpyruvate (PEP)-dependent phosphotransferase system (PTS) is a major mechanism used by bacteria for uptake of carbohydrates, particularly hexoses, hexitols, and disaccharides, where the source of energy is from PEP. The PTS consists of two general components, enzyme I (EI) and histidine phosphocarrier protein (HPr), and of membrane-bound sugar specific permeases (enzymes II). Each enzyme II (EII) complex consists of one or two hydrophobic integral membrane domains (domains C and D) and two hydrophilic domains (domains A and B). EII complexes may exist as distinct proteins or as a single multidomain protein. The PTS catalyzes the uptake of carbohydrates and their conversion into their respective phosphoesters during transport. There are four successive phosphoryl transfers in the PTS. Initial autophosphorylation of EI, using PEP as a substrate, is followed by transfer of the phosphoryl group from EI to HPr. EIIA catalyzes the self-phosphoryl transfer from HPr after which the phosphoryl group is transferred to histidine or cysteine residues of EIIB. The sugar is transported through the membrane-bound EIIC and is phosphorylated by the appropriate sugar-specific EIIB.
